A KEGG organism pathway
Organism: Curtobacterium sp. BH-2-1-1 (Prokaryotes > Bacteria > Actinomycetota > Curtobacterium)
Genes are placed on KEGG's reference pathway by orthology. The organism may not use every step.

Reactions
L-Tyrosine <=> 3-(4-Hydroxyphenyl)pyruvate. L-Tyrosine + 2-Oxoglutarate <=> 3-(4-Hydroxyphenyl)pyruvate + L-Glutamate (R00734, EC 2.6.1.1, 2.6.1.9). Catalysed by aspartate aminotransferase: BJK06_13830, BJK06_15780; histidinol-phosphate aminotransferase: BJK06_02035, BJK06_06260.
Prephenate => 3-(4-Hydroxyphenyl)pyruvate. Prephenate + NAD+ <=> 3-(4-Hydroxyphenyl)pyruvate + CO2 + NADH + H+ (R01728, EC 1.3.1.12). Catalysed by prephenate dehydrogenase: BJK06_01990.

Name of this pathway: Novobiocin biosynthesis - Curtobacterium sp. BH-2-1-1
KEGG pathway cub00401
Class: Metabolism > Biosynthesis of other secondary metabolites
